Valine, leucine and isoleucine biosynthesis - Dissulfurispira thermophila
KEGG pathway dtp00290
Organism: Dissulfurispira thermophila (Prokaryotes > Bacteria > Nitrospirota > Dissulfurispira)
Genes are placed on KEGG's reference pathway by orthology. The organism may not use every step.
Class: Metabolism > Amino acid metabolism

Valine/isoleucine biosynthesis, pyruvate => valine / 2-oxobutanoate => isoleucine (module M00019, complete in this genome)
1) Pyruvate => (S)-2-Acetolactate. (S)-2-Acetolactate + CO2 <=> 2 Pyruvate (R00226, EC 2.2.1.6). Catalysed by acetolactate synthase I/II/III large subunit: ilvB (JZK55_11660); acetolactate synthase I/III small subunit: ilvN (JZK55_11670).
2) (S)-2-Acetolactate <=> 3-Hydroxy-3-methyl-2-oxobutanoic acid (R05071, EC 1.1.1.86). Catalysed by ketol-acid reductoisomerase: ilvC (JZK55_08030).
3) 3-Hydroxy-3-methyl-2-oxobutanoic acid <=> (R)-2,3-Dihydroxy-3-methylbutanoate. (R)-2,3-Dihydroxy-3-methylbutanoate + NADP+ <=> 3-Hydroxy-3-methyl-2-oxobutanoic acid + NADPH + H+ (R04440, EC 1.1.1.86). Catalysed by ketol-acid reductoisomerase: ilvC.
  Alternative to steps 2-3: (S)-2-Acetolactate => (R)-2,3-Dihydroxy-3-methylbutanoate. (R)-2,3-Dihydroxy-3-methylbutanoate + NADP+ <=> (S)-2-Acetolactate + NADPH + H+ (R04439, EC 1.1.1.86). Catalysed by ketol-acid reductoisomerase: ilvC.
4) (R)-2,3-Dihydroxy-3-methylbutanoate => 3-Methyl-2-oxobutanoic acid. (R)-2,3-Dihydroxy-3-methylbutanoate <=> 3-Methyl-2-oxobutanoic acid + H2O (R04441, EC 4.2.1.9). Catalysed by dihydroxy-acid dehydratase: ilvD (JZK55_10220).
5) 3-Methyl-2-oxobutanoic acid => L-Valine. L-Valine + 2-Oxoglutarate <=> 3-Methyl-2-oxobutanoic acid + L-Glutamate (R01214, EC 2.6.1.42). Catalysed by branched-chain amino acid aminotransferase: ilvE_1 (JZK55_01520), ilvE_2 (JZK55_06920).
6) New starting compound: 2-Oxobutanoate => (S)-2-Aceto-2-hydroxybutanoate. Pyruvate + 2-Oxobutanoate <=> (S)-2-Aceto-2-hydroxybutanoate + CO2 (R08648, EC 2.2.1.6). Catalysed by acetolactate synthase I/II/III large subunit: ilvB; acetolactate synthase I/III small subunit: ilvN.
7) (S)-2-Aceto-2-hydroxybutanoate <=> (R)-3-Hydroxy-3-methyl-2-oxopentanoate (R05069, EC 1.1.1.86). Catalysed by ketol-acid reductoisomerase: ilvC.
8) (R)-3-Hydroxy-3-methyl-2-oxopentanoate <=> (R)-2,3-Dihydroxy-3-methylpentanoate. (R)-2,3-Dihydroxy-3-methylpentanoate + NADP+ <=> (R)-3-Hydroxy-3-methyl-2-oxopentanoate + NADPH + H+ (R05068, EC 1.1.1.86). Catalysed by ketol-acid reductoisomerase: ilvC.
9) (R)-2,3-Dihydroxy-3-methylpentanoate => (S)-3-Methyl-2-oxopentanoic acid. (R)-2,3-Dihydroxy-3-methylpentanoate <=> (S)-3-Methyl-2-oxopentanoic acid + H2O (R05070, EC 4.2.1.9). Catalysed by dihydroxy-acid dehydratase: ilvD.
10) (S)-3-Methyl-2-oxopentanoic acid => L-Isoleucine. L-Isoleucine + 2-Oxoglutarate <=> (S)-3-Methyl-2-oxopentanoic acid + L-Glutamate (R02199, EC 2.6.1.42). Catalysed by branched-chain amino acid aminotransferase: ilvE_1, ilvE_2.

Leucine biosynthesis, 2-oxoisovalerate => 2-oxoisocaproate (module M00432, complete in this genome)
1) 3-Methyl-2-oxobutanoic acid + Acetyl-CoA => alpha-Isopropylmalate. alpha-Isopropylmalate + CoA <=> Acetyl-CoA + 3-Methyl-2-oxobutanoic acid + H2O (R01213, EC 2.3.3.13). Catalysed by 2-isopropylmalate synthase: JZK55_04080, leuA (JZK55_07990).
2) alpha-Isopropylmalate <=> (2R,3S)-3-Isopropylmalate. alpha-Isopropylmalate <=> 2-Isopropylmaleate + H2O (R03968, EC 4.2.1.33). Catalysed by 3-isopropylmalate/(R)-2-methylmalate dehydratase large subunit: leuC (JZK55_07980); 3-isopropylmalate/(R)-2-methylmalate dehydratase small subunit: leuD (JZK55_22890). Then: (2R,3S)-3-Isopropylmalate <=> 2-Isopropylmaleate + H2O (R04001, EC 4.2.1.33). Catalysed by 3-isopropylmalate/(R)-2-methylmalate dehydratase large subunit: leuC; 3-isopropylmalate/(R)-2-methylmalate dehydratase small subunit: leuD.
3) (2R,3S)-3-Isopropylmalate => 4-Methyl-2-oxopentanoate. (2R,3S)-3-Isopropylmalate + NAD+ <=> (2S)-2-Isopropyl-3-oxosuccinate + NADH + H+ (R04426, EC 1.1.1.85). Catalysed by 3-isopropylmalate dehydrogenase: JZK55_22880. Then: 4-Methyl-2-oxopentanoate + CO2 <=> (2S)-2-Isopropyl-3-oxosuccinate (R01652). Non-enzymatic.

Isoleucine biosynthesis, pyruvate => 2-oxobutanoate (module M00535, partly present)
1) Pyruvate => (R)-2-Methylmalate. Reaction R07399. No gene is listed for this step.
2) (R)-2-Methylmalate => 2-Methylmaleate. (R)-2-Methylmalate <=> 2-Methylmaleate + H2O (R03896, EC 4.2.1.35). Catalysed by 3-isopropylmalate/(R)-2-methylmalate dehydratase large subunit: leuC; 3-isopropylmalate/(R)-2-methylmalate dehydratase small subunit: leuD.
3) 2-Methylmaleate => D-erythro-3-Methylmalate. 2-Methylmaleate + H2O <=> D-erythro-3-Methylmalate (R03898, EC 4.2.1.35). Catalysed by 3-isopropylmalate/(R)-2-methylmalate dehydratase large subunit: leuC; 3-isopropylmalate/(R)-2-methylmalate dehydratase small subunit: leuD.
4) D-erythro-3-Methylmalate => 2-Oxobutanoate. 2-Oxobutanoate + CO2 + NADH + H+ <=> D-erythro-3-Methylmalate + NAD+ (R00994, EC 1.1.1.85). Catalysed by 3-isopropylmalate dehydrogenase: JZK55_22880.

Further reactions
  L-Threonine => 2-Oxobutanoate. L-Threonine <=> 2-Oxobutanoate + Ammonia (R00996, EC 4.3.1.19). Catalysed by threonine dehydratase: JZK55_17870.
  L-Leucine <=> 4-Methyl-2-oxopentanoate. L-Leucine + 2-Oxoglutarate <=> 4-Methyl-2-oxopentanoate + L-Glutamate (R01090, EC 2.6.1.42). Catalysed by branched-chain amino acid aminotransferase: ilvE_1, ilvE_2.

Modules complete in this genome
  Valine/isoleucine biosynthesis, pyruvate => valine / 2-oxobutanoate => isoleucine (M00019)
  Isoleucine biosynthesis, threonine => 2-oxobutanoate => isoleucine (M00570)
  Leucine biosynthesis, 2-oxoisovalerate => 2-oxoisocaproate (M00432)
